A KEGG organism pathway
Organism: Verrucomicrobia bacterium S94 (Prokaryotes > Bacteria > Verrucomicrobiota > unclassified Verrucomicrobia)
Projected from a reference pathway through KEGG orthologs, so not all of it need apply to this organism.

[Interactions and regulation (reference wiring, genes placed by orthology)]
nifS/EGM51_04370 [iscS] activates thiI.
thiI binds thiF.
thiS activates thiF.

[Genes]
EGM51_04370: cysteine desulfurase [K04487; EC 2.8.1.7]
nifS (EGM51_06510): cysteine desulfurase NifS [K04487; EC 2.8.1.7]
mnmA (EGM51_05620): tRNA 2-thiouridine(34) synthase MnmA [K00566; EC 2.8.1.13]
thiI (EGM51_04375): tRNA 4-thiouridine(8) synthase ThiI [K03151; EC 2.8.1.4]
thiS (EGM51_16720): sulfur carrier protein ThiS [K03154]
thiF (EGM51_15070): sulfur carrier protein ThiS adenylyltransferase ThiF [K03148; EC 2.7.7.73]

This pathway is Sulfur relay system - Verrucomicrobia bacterium S94.
KEGG pathway vbs04122
Class: Genetic Information Processing > Folding, sorting and degradation

Ubiquitin and ubiquitin-like proteins (Ubls) are signalling messengers that control many cellular functions, such as cell proliferation, apoptosis, and DNA repair. It is suggested that Ub-protein modification evolved from prokaryotic sulfurtransfer systems. Molybdenum cofactor (Moco) and thiamin are sulfur-containing cofactors whose biosynthesis includes a key sulfur transfer step that uses unique sulfur carrier proteins, MoaD and ThiS. Ubiquitin, MoaD, and ThiS are all structurally related proteins whose C-termini are activated through adenylation by homologous E1-like enzymes. s2T biosynthesis may share similar chemistry with Moco and thiamin synthesis. In Saccharomyces cerevisiae, Urm1 and Uba4 function as part of a ubl protein conjugation system, though they have sequence homology to bacterial sulfur-transfer enzymes and the ability to function in sulfur transfer.
